Organism: Amborella trichopoda
Source: MapMan bin assignment (PLAZA 5.0)

Genes assigned to this bin (2):
- ATR0580G185
- ATR1149G009

MapMan bin: Cell wall organisation > cutin and suberin > cuticular lipid formation > alkane-forming pathway > CER1-CER3 alkane-forming complex > aldehyde-generating component CER3
Identifier: 21.9.1.7.1.2
Parent bin: Cell wall organisation > cutin and suberin > cuticular lipid formation > alkane-forming pathway > CER1-CER3 alkane-forming complex
